Organism: Propioniferax innocua. Proteins placed by automatic annotation (unreviewed entries).

Other members. Genes: FB460_1951 (A0A542ZCQ8)

Pathway: acetoin degradation (ketone degradation) in Propioniferax innocua.
